Organism: Nicotiana sylvestris
Source: PlantRegMap

Genes with the motif in their promoter (1633):
LOC104209952, LOC104210013, LOC104210077, LOC104210098, LOC104210157, LOC104210173, LOC104210218, LOC104210239, LOC104210309, LOC104210310, LOC104210339, LOC104210387, LOC104210390, LOC104210401, LOC104210406, LOC104210453, LOC104210458, LOC104210460, LOC104210472, LOC104210475, LOC104210508, LOC104210593, LOC104210601, LOC104210605, LOC104210607,
LOC104210622, LOC104210630, LOC104210631, LOC104210670, LOC104210714, LOC104210748, LOC104210759, LOC104210783, LOC104210792, LOC104210801, LOC104210809, LOC104210810, LOC104210820, LOC104210843, LOC104210879, LOC104210880, LOC104210882, LOC104210883, LOC104210885, LOC104210896, LOC104210937, LOC104210980, LOC104210989, LOC104211015, LOC104211050,
LOC104211067, LOC104211068, LOC104211133, LOC104211315, LOC104211385, LOC104211479, LOC104211490, LOC104211495, LOC104211523, LOC104211532, LOC104211536, LOC104211566, LOC104211575, LOC104211587, LOC104211607, LOC104211665, LOC104211707, LOC104211710, LOC104211716, LOC104211727, LOC104211792, LOC104211804, LOC104211805, LOC104211862, LOC104211901,
LOC104211913, LOC104211954, LOC104212041, LOC104212115, LOC104212125, LOC104212133, LOC104212135, LOC104212191, LOC104212196, LOC104212199, LOC104212216, LOC104212224, LOC104212292, LOC104212320, LOC104212358, LOC104212409, LOC104212456, LOC104212469, LOC104212472, LOC104212518, LOC104212525, LOC104212529, LOC104212557, LOC104212565, LOC104212579,
LOC104212606, LOC104212615, LOC104212648, LOC104212664, LOC104212667, LOC104212704, LOC104212728, LOC104212730, LOC104212753, LOC104212788, LOC104212824, LOC104212840, LOC104212861, LOC104212967, LOC104213050, LOC104213070, LOC104213095, LOC104213136, LOC104213163, LOC104213194, LOC104213201, LOC104213220, LOC104213238, LOC104213272, LOC104213279,
LOC104213292, LOC104213309, LOC104213316, LOC104213374, LOC104213402, LOC104213426, LOC104213435, LOC104213436, LOC104213444, LOC104213466, LOC104213469, LOC104213514, LOC104213519, LOC104213535, LOC104213537, LOC104213594, LOC104213605, LOC104213606, LOC104213682, LOC104213694, LOC104213697, LOC104213738, LOC104213752, LOC104213790, LOC104213832,
LOC104213839, LOC104213850, LOC104213885, LOC104213950, LOC104214027, LOC104214063, LOC104214153, LOC104214161, LOC104214175, LOC104214188, LOC104214205, LOC104214216, LOC104214217, LOC104214268, LOC104214344, LOC104214366, LOC104214375, LOC104214415, LOC104214424, LOC104214425, LOC104214480, LOC104214488, LOC104214509, LOC104214516, LOC104214544,
LOC104214564, LOC104214593, LOC104214605, LOC104214629, LOC104214632, LOC104214641, LOC104214648, LOC104214666, LOC104214691, LOC104214706, LOC104214707, LOC104214738, LOC104214748, LOC104214749, LOC104214813, LOC104214836, LOC104214842, LOC104214853, LOC104214895, LOC104214905, LOC104214931, LOC104214993, LOC104215009, LOC104215021, LOC104215062,
LOC104215063, LOC104215102, LOC104215148, LOC104215162, LOC104215244, LOC104215265, LOC104215288, LOC104215345, LOC104215362, LOC104215375, LOC104215393, LOC104215454, LOC104215482, LOC104215553, LOC104215606, LOC104215649, LOC104215650, LOC104215651, LOC104215667, LOC104215710, LOC104215747, LOC104215752, LOC104215778, LOC104215830, LOC104215856,
LOC104215857, LOC104215859, LOC104215890, LOC104215901, LOC104215913, LOC104215939, LOC104215942, LOC104215984, LOC104215998, LOC104216024, LOC104216036, LOC104216078, LOC104216125, LOC104216127, LOC104216138, LOC104216156, LOC104216171, LOC104216205, LOC104216211, LOC104216221, LOC104216235, LOC104216240, LOC104216247, LOC104216271, LOC104216284,
LOC104216301, LOC104216312, LOC104216319, LOC104216326, LOC104216327, LOC104216330, LOC104216331, LOC104216346, LOC104216354, LOC104216381, LOC104216433, LOC104216457, LOC104216458, LOC104216465, LOC104216502, LOC104216507, LOC104216516, LOC104216650, LOC104216656, LOC104216674, LOC104216706, LOC104216745, LOC104216758, LOC104216764, LOC104216806,
LOC104216878, LOC104216898, LOC104216913, LOC104216924, LOC104216930, LOC104216997, LOC104216998, LOC104217022, LOC104217029, LOC104217065, LOC104217074, LOC104217108, LOC104217122, LOC104217157, LOC104217165, LOC104217193, LOC104217196, LOC104217201, LOC104217208, LOC104217234, LOC104217258, LOC104217270, LOC104217291, LOC104217308, LOC104217322,
LOC104217364, LOC104217489, LOC104217547, LOC104217557, LOC104217589, LOC104217618, LOC104217629, LOC104217638, LOC104217664, LOC104217701, LOC104217723, LOC104217730, LOC104217782, LOC104217793, LOC104217835, LOC104217879, LOC104217927, LOC104218006, LOC104218008, LOC104218026, LOC104218029, LOC104218069, LOC104218099, LOC104218104, LOC104218108,
LOC104218198, LOC104218207, LOC104218208, LOC104218214, LOC104218231, LOC104218237, LOC104218249, LOC104218250, LOC104218254, LOC104218278, LOC104218288, LOC104218302, LOC104218331, LOC104218334, LOC104218358, LOC104218364, LOC104218397, LOC104218454, LOC104218455, LOC104218482, LOC104218489, LOC104218515, LOC104218543, LOC104218544, LOC104218547,
LOC104218554, LOC104218565, LOC104218601, LOC104218602, LOC104218603, LOC104218609, LOC104218628, LOC104218686, LOC104218707, LOC104218724, LOC104218737, LOC104218885, LOC104218898, LOC104218937, LOC104218962, LOC104218979, LOC104218989, LOC104219007, LOC104219022, LOC104219044, LOC104219064, LOC104219091, LOC104219123, LOC104219129, LOC104219154,
LOC104219173, LOC104219212, LOC104219216, LOC104219228, LOC104219234, LOC104219256, LOC104219259, LOC104219299, LOC104219309, LOC104219350, LOC104219351, LOC104219355, LOC104219366, LOC104219373, LOC104219378, LOC104219380, LOC104219381, LOC104219409, LOC104219433, LOC104219580, LOC104219590, LOC104219602, LOC104219672, LOC104219674, LOC104219675,
LOC104219676, LOC104219694, LOC104219715, LOC104219733, LOC104219745, LOC104219777, LOC104219876, LOC104219899, LOC104219977, LOC104220005, LOC104220012, LOC104220017, LOC104220037, LOC104220081, LOC104220146, LOC104220167, LOC104220181, LOC104220209, LOC104220251, LOC104220285, LOC104220335, LOC104220363, LOC104220390, LOC104220391, LOC104220400,
LOC104220453, LOC104220508, LOC104220543, LOC104220553, LOC104220632, LOC104220650, LOC104220655, LOC104220665, LOC104220737, LOC104220751, LOC104220760, LOC104220784, LOC104220793, LOC104220795, LOC104220817, LOC104220848, LOC104220859, LOC104220906, LOC104220917, LOC104220938, LOC104220943, LOC104220948, LOC104220969, LOC104220986, LOC104220997,
LOC104221045, LOC104221055, LOC104221059, LOC104221109, LOC104221114, LOC104221119, LOC104221133, LOC104221176, LOC104221196, LOC104221200, LOC104221203, LOC104221261, LOC104221262, LOC104221308, LOC104221312, LOC104221362, LOC104221366, LOC104221399, LOC104221400, LOC104221413, LOC104221442, LOC104221481, LOC104221523, LOC104221577, LOC104221600,
LOC104221641, LOC104221685, LOC104221721, LOC104221741, LOC104221748, LOC104221783, LOC104221791, LOC104221829, LOC104221841, LOC104221852, LOC104221874, LOC104221909, LOC104221923, LOC104221941, LOC104221953, LOC104221974, LOC104222015, LOC104222024, LOC104222046, LOC104222072, LOC104222093, LOC104222112, LOC104222135, LOC104222164, LOC104222174,
LOC104222181, LOC104222190, LOC104222191, LOC104222217, LOC104222240, LOC104222267, LOC104222294, LOC104222388, LOC104222403, LOC104222412, LOC104222434, LOC104222461, LOC104222475, LOC104222478, LOC104222525, LOC104222536, LOC104222552, LOC104222606, LOC104222607, LOC104222638, LOC104222691, LOC104222710, LOC104222767, LOC104222823, LOC104222841,
LOC104222851, LOC104222853, LOC104222868, LOC104222900, LOC104222901, LOC104222905, LOC104222907, LOC104222948, LOC104222971, LOC104222975, LOC104223006, LOC104223010, LOC104223037, LOC104223053, LOC104223073, LOC104223090, LOC104223103, LOC104223115, LOC104223148, LOC104223149, LOC104223176, LOC104223186, LOC104223195, LOC104223200, LOC104223242,
LOC104223334, LOC104223336, LOC104223385, LOC104223440, LOC104223455, LOC104223458, LOC104223491, LOC104223513, LOC104223624, LOC104223640, LOC104223677, LOC104223691, LOC104223808, LOC104223840, LOC104223887, LOC104223985, LOC104224001, LOC104224132, LOC104224135, LOC104224143, LOC104224164, LOC104224186, LOC104224196, LOC104224204, LOC104224205,
LOC104224226, LOC104224251, LOC104224253, LOC104224264, LOC104224326, LOC104224365, LOC104224456, LOC104224468, LOC104224504, LOC104224512, LOC104224513, LOC104224514, LOC104224526, LOC104224550, LOC104224558, LOC104224585, LOC104224620, LOC104224630, LOC104224647, LOC104224653, LOC104224714, LOC104224767, LOC104224772, LOC104224777, LOC104224780,
LOC104224781, LOC104224787, LOC104224802, LOC104224805, LOC104224831, LOC104224836, LOC104224852, LOC104224857, LOC104224859, LOC104224871, LOC104224904, LOC104224933, LOC104224944, LOC104224949, LOC104224967, LOC104224975, LOC104225012, LOC104225050, LOC104225068, LOC104225143, LOC104225184, LOC104225193, LOC104225208, LOC104225214, LOC104225263,
LOC104225265, LOC104225292, LOC104225309, LOC104225316, LOC104225347, LOC104225382, LOC104225415, LOC104225479, LOC104225483, LOC104225515, LOC104225516, LOC104225528, LOC104225538, LOC104225544, LOC104225546, LOC104225558, LOC104225569, LOC104225571, LOC104225577, LOC104225579, LOC104225580, LOC104225622, LOC104225626, LOC104225637, LOC104225644,
LOC104225684, LOC104225689, LOC104225737, LOC104225765, LOC104225783, LOC104225812, LOC104225819, LOC104225836, LOC104225855, LOC104225872, LOC104225893, LOC104225894, LOC104225899, LOC104225978, LOC104225981, LOC104225991, LOC104226009, LOC104226012, LOC104226029, LOC104226047, LOC104226060, LOC104226067, LOC104226092, LOC104226099, LOC104226109,
LOC104226117, LOC104226180, LOC104226183, LOC104226301, LOC104226427, LOC104226439, LOC104226475, LOC104226537, LOC104226556, LOC104226561, LOC104226572, LOC104226610, LOC104226611, LOC104226615, LOC104226620, LOC104226629, LOC104226665, LOC104226671, LOC104226676, LOC104226711, LOC104226742, LOC104226850, LOC104226883, LOC104226895, LOC104226935,
LOC104226940, LOC104226961, LOC104227028, LOC104227095, LOC104227119, LOC104227193, LOC104227222, LOC104227223, LOC104227261, LOC104227266, LOC104227270, LOC104227285, LOC104227295, LOC104227352, LOC104227353, LOC104227358, LOC104227411, LOC104227442, LOC104227472, LOC104227511, LOC104227522, LOC104227537, LOC104227575, LOC104227583, LOC104227609,
LOC104227657, LOC104227670, LOC104227691, LOC104227789, LOC104227840, LOC104227843, LOC104227848, LOC104227853, LOC104227855, LOC104227857, LOC104227859, LOC104227883, LOC104227909, LOC104227965, LOC104227970, LOC104227998, LOC104228005, LOC104228007, LOC104228036, LOC104228072, LOC104228115, LOC104228119, LOC104228154, LOC104228177, LOC104228189,
LOC104228193, LOC104228200, LOC104228202, LOC104228211, LOC104228243, LOC104228250, LOC104228260, LOC104228263, LOC104228282, LOC104228354, LOC104228377, LOC104228379, LOC104228438, LOC104228445, LOC104228458, LOC104228489, LOC104228524, LOC104228525, LOC104228534, LOC104228537, LOC104228540, LOC104228544, LOC104228555, LOC104228559, LOC104228579,
LOC104228611, LOC104228617, LOC104228629, LOC104228635, LOC104228652, LOC104228666, LOC104228670, LOC104228671, LOC104228688, LOC104228710, LOC104228715, LOC104228718, LOC104228733, LOC104228752, LOC104228858, LOC104228886, LOC104228927, LOC104228933, LOC104228983, LOC104228995, LOC104229000, LOC104229003, LOC104229007, LOC104229009, LOC104229037,
LOC104229092, LOC104229093, LOC104229099, LOC104229109, LOC104229122, LOC104229181, LOC104229203, LOC104229214, LOC104229232, LOC104229261, LOC104229356, LOC104229358, LOC104229399, LOC104229425, LOC104229427, LOC104229463, LOC104229467, LOC104229529, LOC104229532, LOC104229545, LOC104229556, LOC104229558, LOC104229560, LOC104229614, LOC104229618,
LOC104229665, LOC104229670, LOC104229679, LOC104229720, LOC104229749, LOC104229853, LOC104229885, LOC104229888, LOC104229905, LOC104229907, LOC104229908, LOC104229923, LOC104229952, LOC104229966, LOC104230009, LOC104230013, LOC104230018, LOC104230055, LOC104230083, LOC104230098, LOC104230257, LOC104230285, LOC104230289, LOC104230294, LOC104230299,
LOC104230300, LOC104230303, LOC104230314, LOC104230342, LOC104230362, LOC104230363, LOC104230377, LOC104230400, LOC104230430, LOC104230482, LOC104230503, LOC104230544, LOC104230603, LOC104230672, LOC104230683, LOC104230745, LOC104230765, LOC104230775, LOC104230896, LOC104230907, LOC104230947, LOC104231046, LOC104231056, LOC104231066, LOC104231090,
LOC104231143, LOC104231144, LOC104231170, LOC104231214, LOC104231230, LOC104231253, LOC104231261, LOC104231275, LOC104231284, LOC104231297, LOC104231310, LOC104231338, LOC104231339, LOC104231402, LOC104231407, LOC104231413, LOC104231428, LOC104231430, LOC104231444, LOC104231486, LOC104231488, LOC104231495, LOC104231505, LOC104231534, LOC104231619,
LOC104231629, LOC104231674, LOC104231685, LOC104231695, LOC104231729, LOC104231753, LOC104231898, LOC104231941, LOC104231950, LOC104231952, LOC104231974, LOC104232028, LOC104232052, LOC104232055, LOC104232072, LOC104232074, LOC104232083, LOC104232118, LOC104232128, LOC104232141, LOC104232228, LOC104232260, LOC104232271, LOC104232330, LOC104232435,
LOC104232467, LOC104232533, LOC104232562, LOC104232619, LOC104232638, LOC104232677, LOC104232692, LOC104232707, LOC104232713, LOC104232714, LOC104232746, LOC104232785, LOC104232795, LOC104232817, LOC104232853, LOC104232896, LOC104232911, LOC104232927, LOC104232939, LOC104232947, LOC104233009, LOC104233015, LOC104233080, LOC104233088, LOC104233106,
LOC104233159, LOC104233160, LOC104233179, LOC104233204, LOC104233233, LOC104233234, LOC104233242, LOC104233253, LOC104233301, LOC104233306, LOC104233329, LOC104233337, LOC104233349, LOC104233357, LOC104233373, LOC104233383, LOC104233388, LOC104233405, LOC104233413, LOC104233428, LOC104233440, LOC104233448, LOC104233450, LOC104233560, LOC104233575,
LOC104233590, LOC104233591, LOC104233602, LOC104233668, LOC104233732, LOC104233741, LOC104233745, LOC104233763, LOC104233814, LOC104233862, LOC104233895, LOC104233944, LOC104233949, LOC104233976, LOC104234003, LOC104234036, LOC104234037, LOC104234038, LOC104234062, LOC104234087, LOC104234105, LOC104234106, LOC104234114, LOC104234127, LOC104234176,
LOC104234199, LOC104234232, LOC104234238, LOC104234259, LOC104234269, LOC104234354, LOC104234391, LOC104234395, LOC104234410, LOC104234436, LOC104234461, LOC104234468, LOC104234487, LOC104234498, LOC104234505, LOC104234526, LOC104234555, LOC104234596, LOC104234621, LOC104234634, LOC104234642, LOC104234651, LOC104234662, LOC104234665, LOC104234717,
LOC104234721, LOC104234723, LOC104234731, LOC104234766, LOC104234770, LOC104234795, LOC104234851, LOC104234897, LOC104234898, LOC104234902, LOC104234944, LOC104234951, LOC104234959, LOC104234973, LOC104235020, LOC104235033, LOC104235068, LOC104235153, LOC104235174, LOC104235212, LOC104235225, LOC104235239, LOC104235256, LOC104235355, LOC104235393,
LOC104235417, LOC104235451, LOC104235564, LOC104235578, LOC104235607, LOC104235614, LOC104235674, LOC104235691, LOC104235709, LOC104235711, LOC104235715, LOC104235736, LOC104235797, LOC104235828, LOC104235860, LOC104235862, LOC104235869, LOC104235923, LOC104235931, LOC104235956, LOC104236008, LOC104236027, LOC104236052, LOC104236119, LOC104236131,
LOC104236147, LOC104236151, LOC104236160, LOC104236177, LOC104236179, LOC104236180, LOC104236181, LOC104236184, LOC104236214, LOC104236231, LOC104236258, LOC104236317, LOC104236321, LOC104236348, LOC104236379, LOC104236389, LOC104236396, LOC104236397, LOC104236420, LOC104236422, LOC104236424, LOC104236450, LOC104236454, LOC104236470, LOC104236479,
LOC104236486, LOC104236530, LOC104236580, LOC104236583, LOC104236593, LOC104236673, LOC104236730, LOC104236736, LOC104236759, LOC104236776, LOC104236803, LOC104236818, LOC104236831, LOC104236859, LOC104236861, LOC104236868, LOC104236871, LOC104236894, LOC104236906, LOC104236938, LOC104236946, LOC104236951, LOC104236976, LOC104236993, LOC104236995,
LOC104237004, LOC104237016, LOC104237033, LOC104237042, LOC104237086, LOC104237090, LOC104237122, LOC104237146, LOC104237166, LOC104237170, LOC104237216, LOC104237232, LOC104237240, LOC104237287, LOC104237353, LOC104237359, LOC104237367, LOC104237412, LOC104237487, LOC104237505, LOC104237585, LOC104237587, LOC104237626, LOC104237632, LOC104237655,
LOC104237660, LOC104237666, LOC104237721, LOC104237729, LOC104237733, LOC104237738, LOC104237747, LOC104237777, LOC104237945, LOC104237946, LOC104237947, LOC104237981, LOC104237988, LOC104238021, LOC104238059, LOC104238123, LOC104238164, LOC104238187, LOC104238226, LOC104238227, LOC104238232, LOC104238234, LOC104238241, LOC104238246, LOC104238252,
LOC104238262, LOC104238267, LOC104238299, LOC104238309, LOC104238312, LOC104238317, LOC104238327, LOC104238332, LOC104238392, LOC104238420, LOC104238472, LOC104238525, LOC104238537, LOC104238539, LOC104238541, LOC104238565, LOC104238590, LOC104238606, LOC104238640, LOC104238652, LOC104238742, LOC104238743, LOC104238747, LOC104238782, LOC104238784,
LOC104238795, LOC104238808, LOC104238832, LOC104238835, LOC104238848, LOC104238900, LOC104238901, LOC104238911, LOC104238916, LOC104238938, LOC104238942, LOC104239081, LOC104239199, LOC104239299, LOC104239309, LOC104239334, LOC104239348, LOC104239352, LOC104239359, LOC104239404, LOC104239418, LOC104239431, LOC104239491, LOC104239507, LOC104239511,
LOC104239524, LOC104239550, LOC104239606, LOC104239682, LOC104239690, LOC104239733, LOC104239777, LOC104239779, LOC104239795, LOC104239799, LOC104239803, LOC104239807, LOC104239847, LOC104239849, LOC104239854, LOC104239884, LOC104239912, LOC104239936, LOC104239947, LOC104239953, LOC104239970, LOC104240018, LOC104240032, LOC104240039, LOC104240040,
LOC104240074, LOC104240106, LOC104240131, LOC104240134, LOC104240141, LOC104240145, LOC104240168, LOC104240219, LOC104240244, LOC104240309, LOC104240380, LOC104240386, LOC104240449, LOC104240464, LOC104240471, LOC104240585, LOC104240601, LOC104240614, LOC104240628, LOC104240647, LOC104240663, LOC104240677, LOC104240698, LOC104240704, LOC104240733,
LOC104240738, LOC104240744, LOC104240837, LOC104240881, LOC104240890, LOC104240899, LOC104240946, LOC104240950, LOC104240954, LOC104240977, LOC104240980, LOC104240984, LOC104241022, LOC104241023, LOC104241078, LOC104241128, LOC104241209, LOC104241218, LOC104241230, LOC104241239, LOC104241256, LOC104241266, LOC104241272, LOC104241289, LOC104241290,
LOC104241317, LOC104241330, LOC104241385, LOC104241386, LOC104241390, LOC104241391, LOC104241394, LOC104241429, LOC104241457, LOC104241488, LOC104241512, LOC104241524, LOC104241582, LOC104241590, LOC104241638, LOC104241708, LOC104241735, LOC104241810, LOC104241813, LOC104241841, LOC104241860, LOC104241870, LOC104241949, LOC104241995, LOC104242028,
LOC104242114, LOC104242149, LOC104242152, LOC104242159, LOC104242211, LOC104242235, LOC104242268, LOC104242273, LOC104242301, LOC104242302, LOC104242303, LOC104242321, LOC104242345, LOC104242381, LOC104242412, LOC104242446, LOC104242456, LOC104242507, LOC104242548, LOC104242612, LOC104242631, LOC104242664, LOC104242701, LOC104242725, LOC104242736,
LOC104242743, LOC104242822, LOC104242885, LOC104242905, LOC104242916, LOC104242920, LOC104242943, LOC104242970, LOC104243096, LOC104243147, LOC104243198, LOC104243214, LOC104243253, LOC104243262, LOC104243275, LOC104243300, LOC104243321, LOC104243353, LOC104243373, LOC104243400, LOC104243412, LOC104243423, LOC104243527, LOC104243550, LOC104243551,
LOC104243584, LOC104243588, LOC104243631, LOC104243638, LOC104243701, LOC104243705, LOC104243706, LOC104243745, LOC104243760, LOC104243780, LOC104243787, LOC104243844, LOC104243890, LOC104243924, LOC104243988, LOC104244033, LOC104244105, LOC104244158, LOC104244164, LOC104244187, LOC104244216, LOC104244231, LOC104244267, LOC104244272, LOC104244390,
LOC104244394, LOC104244465, LOC104244482, LOC104244496, LOC104244551, LOC104244611, LOC104244642, LOC104244645, LOC104244648, LOC104244728, LOC104244773, LOC104244790, LOC104244797, LOC104244802, LOC104244813, LOC104244830, LOC104244872, LOC104244975, LOC104244998, LOC104245060, LOC104245097, LOC104245122, LOC104245153, LOC104245176, LOC104245215,
LOC104245241, LOC104245247, LOC104245262, LOC104245265, LOC104245323, LOC104245344, LOC104245365, LOC104245383, LOC104245408, LOC104245416, LOC104245418, LOC104245442, LOC104245460, LOC104245506, LOC104245540, LOC104245561, LOC104245569, LOC104245593, LOC104245663, LOC104245692, LOC104245884, LOC104245914, LOC104245978, LOC104246022, LOC104246034,
LOC104246042, LOC104246107, LOC104246137, LOC104246144, LOC104246166, LOC104246192, LOC104246201, LOC104246207, LOC104246226, LOC104246239, LOC104246255, LOC104246278, LOC104246313, LOC104246365, LOC104246381, LOC104246396, LOC104246424, LOC104246453, LOC104246514, LOC104246517, LOC104246520, LOC104246530, LOC104246604, LOC104246633, LOC104246640,
LOC104246777, LOC104246783, LOC104246797, LOC104246801, LOC104246811, LOC104246830, LOC104246866, LOC104246891, LOC104246892, LOC104246935, LOC104246948, LOC104246949, LOC104246991, LOC104247039, LOC104247053, LOC104247073, LOC104247109, LOC104247123, LOC104247124, LOC104247145, LOC104247210, LOC104247260, LOC104247289, LOC104247294, LOC104247298,
LOC104247308, LOC104247321, LOC104247362, LOC104247372, LOC104247398, LOC104247416, LOC104247425, LOC104247442, LOC104247464, LOC104247485, LOC104247492, LOC104247518, LOC104247542, LOC104247569, LOC104247589, LOC104247609, LOC104247613, LOC104247661, LOC104247669, LOC104247725, LOC104247727, LOC104247732, LOC104247738, LOC104247783, LOC104247856,
LOC104247888, LOC104247889, LOC104247902, LOC104247950, LOC104247961, LOC104247974, LOC104247976, LOC104248061, LOC104248098, LOC104248122, LOC104248132, LOC104248133, LOC104248135, LOC104248139, LOC104248161, LOC104248176, LOC104248258, LOC104248265, LOC104248270, LOC104248301, LOC104248330, LOC104248396, LOC104248416, LOC104248475, LOC104248506,
LOC104248520, LOC104248538, LOC104248586, LOC104248599, LOC104248641, LOC104248657, LOC104248674, LOC104248750, LOC104248801, LOC104248911, LOC104248942, LOC104248966, LOC104248977, LOC104248983, LOC104249070, LOC104249089, LOC104249108, LOC104249153, LOC104249173, LOC104249180, LOC104249209, LOC104249212, LOC104249223, LOC104249234, LOC104249277,
LOC104249285, LOC104249344, LOC104249353, LOC104249354, LOC104249364, LOC104249381, LOC104249401, LOC104249407, LOC104249411, LOC104249460, LOC104249467, LOC104249472, LOC104249498, LOC104249504, LOC104249537, LOC104249560, LOC104249568, LOC104249571, LOC104249588, LOC104249600, LOC104249624, LOC104249717, LOC104249741, LOC104249785, LOC104249834,
LOC104249859, LOC104249883, LOC104249897, LOC104249922, LOC104249976, LOC104249985, LOC104250011, LOC104250013, LOC104250040, LOC104250090, LOC104250112, LOC104250181, LOC104250192, LOC104250194, NisyCp085, NisyCp106, rpl22, rps19, rrn16, rrn23, rrn4.5, TRNAA-AGC, TRNAA-UGC, TRNAD-GUC, TRNAE-UUC,
TRNAG-GCC, TRNAG-UCC, TRNAL-UAA, TRNAM-CAU, TRNAN-GUU, TRNAQ-UUG, TRNAR-ACG, TRNAS-AGA

Regulon: LOC104221411 targets
